beta-Alanine metabolism - Thioalkalivibrio sp. K90mix
KEGG pathway tkm00410
Organism: Thioalkalivibrio sp. K90mix (Prokaryotes > Bacteria > other Gammaproteobacteria > Thioalkalivibrio)
Derived from the reference map by orthology, which does not show that the pathway is active here.
Class: Metabolism > Metabolism of other amino acids

## Reactions
* beta-Alanine => Pantothenate. ATP + (R)-Pantoate + beta-Alanine <=> AMP + Diphosphate + Pantothenate (R02473, EC 6.3.2.1). Catalysed by pantoate--beta-alanine ligase: TK90_2042.
* L-Aspartate => beta-Alanine. L-Aspartate <=> beta-Alanine + CO2 (R00489, EC 4.1.1.11). Catalysed by aspartate 1-decarboxylase: TK90_2041.
* 3-Ureidopropionate <=> beta-Alanine. 3-Ureidopropionate + H2O <=> beta-Alanine + CO2 + Ammonia (R00905, EC 3.5.1.6). Catalysed by beta-ureidopropionase / N-carbamoyl-L-amino-acid hydrolase: TK90_0027.
